Corynebacterium-Pseudopelargi (paromita98/RECONSTRUCTION-OF-GENOME-SCALE-METABOLIC-MODEL): acyl-[acyl-carrier protein] thioesterase pathway
Organism: Corynebacterium pseudopelargi
6 reactions and 1 gene.

- H2O + Dodecanoyl-ACP => H+ + ACP + ddca in the cytosol. Dodecanoyl-[acyl-carrier-protein] hydrolase (EC 3.1.2.21), encoded by NZ_CP033898_1_121171_118997.
- H2O + Decanoyl-ACP => H+ + ACP + Decanoate in the cytosol. fatty-acyl-ACP hydrolase (EC 3.1.2.14), no gene assigned.
- H2O + Myristoyl-ACP => H+ + ACP + Myristic acid in the cytosol. fatty-acyl-ACP hydrolase (EC 3.1.2.14), no gene assigned.
- H2O + Octanoyl-ACP => H+ + ACP + octanoate in the cytosol. fatty-acyl-ACP hydrolase (EC 3.1.2.14), no gene assigned.
- H2O + Octadecanoyl-ACP => H+ + ACP + ocdca in the cytosol. fatty-acyl-ACP hydrolase (EC 3.1.2.14), no gene assigned.
- H2O + Stearoyl-[acyl-carrier protein] => H+ + ACP + ocdca in the cytosol. RXN-9548 (EC 3.1.2.14), no gene assigned.